A KEGG organism pathway
Organism: Geobacter sulfurreducens PCA (Prokaryotes > Bacteria > Thermodesulfobacteriota > Geobacter)
Derived from the reference map by orthology, which does not show that the pathway is active here.

Reactions:
* di-trans,poly-cis-Undecaprenyl diphosphate => di-trans,poly-cis-Undecaprenyl phosphate. di-trans,poly-cis-Undecaprenyl diphosphate + H2O <=> di-trans,poly-cis-Undecaprenyl phosphate + Orthophosphate (R05627, EC 3.6.1.27). Catalysed by undecaprenyl-diphosphatase: uppP (GSU0387).

The pathway described above: Teichoic acid biosynthesis - Geobacter sulfurreducens PCA
KEGG pathway gsu00552
Class: Metabolism > Glycan biosynthesis and metabolism

Teichoic acids (TAs) are a class of cell surface glycopolymers found in the cell wall of Gram-positive bacteria. They are anionic polymers consisting of glycerol phosphate (GroP) or ribitol phosphate (RboP) repeat units linked by phosphodiester bonds. There are two types of teichoic acids: wall teichoic acid (WTA), which is attached to peptidoglycan by a disaccharide linkage unit, and lipoteichoic acid (LTA), which is attached to the plasma membrane by the Glc-DAG anchor. The repat units of both WTA and LTA may further be modified by glycosyl residues and/or D-alanine esters, generating structural variations.
